Flp/Tad pili in Aerosticca soli Dysh456

Genome GCF_003967035.1 (Gammaproteobacteria); 1 of 12 orthologous groups present.

- TadD, Flp/Tad pilus assembly pilotin TadD, contains TPR repeats (COG5010): ALSL_RS04600 (WP_126536884.1, 580 aa), ALSL_RS12845 (WP_126539662.1, 517 aa)
Not found in this genome: CpaA (COG4960), CpaB (COG3745), CpaC (COG4964), CpaE (COG4963), CpaF (COG4962), Flp (COG3847), RcpB (COG6008), TadB (COG4965), TadC (COG2064), TadE (COG4961), TadF (COG6007)
